Organism: Bacteroides caecimuris. Proteins placed by automatic annotation (unreviewed entries).

Sub-pathway: S-adenosyl-L-methionine from L-methionine
Step 1 of 1: methionine adenosyltransferase (EC 2.5.1.6). Genes: metK (A4V03_18450, A0A1C7H6F3)
  L-methionine + ATP + H2O = S-adenosyl-L-methionine + phosphate + diphosphate [RHEA:21080]

Pathway: S-adenosyl-L-methionine biosynthesis (amino-acid biosynthesis) in Bacteroides caecimuris.
